A KEGG organism pathway
Organism: Desulfobacula toluolica (Prokaryotes > Bacteria > Thermodesulfobacteriota > Desulfobacula)
Projected from a reference pathway through KEGG orthologs, so not all of it need apply to this organism.

## Reaction sequence 1
1) Chorismate => 3-[(1-Carboxyvinyl)oxy]benzoate. Chorismate <=> 3-[(1-Carboxyvinyl)oxy]benzoate + H2O (R10666, EC 4.2.1.151). Catalysed by chorismate dehydratase: TOL2_C34530.
2) 3-[(1-Carboxyvinyl)oxy]benzoate => 6-Amino-6-deoxyfutalosine. S-Adenosyl-L-methionine + 3-[(1-Carboxyvinyl)oxy]benzoate + H2O <=> 6-Amino-6-deoxyfutalosine + L-Methionine + HCO3- (R10667, EC 2.5.1.120). Catalysed by aminodeoxyfutalosine synthase: cofH (TOL2_C34500).
3) 6-Amino-6-deoxyfutalosine => Futalosine. 6-Amino-6-deoxyfutalosine + H2O <=> Futalosine + Ammonia (R10695, EC 3.5.4.40). Catalysed by aminodeoxyfutalosine deaminase: TOL2_C34520.
4) Futalosine => Dehypoxanthine futalosine. Futalosine + H2O <=> Dehypoxanthine futalosine + Hypoxanthine (R08587, EC 3.2.2.26). Catalysed by futalosine hydrolase: TOL2_C37140.
5) Dehypoxanthine futalosine => Cyclic dehypoxanthine futalosine. Dehypoxanthine futalosine + S-Adenosyl-L-methionine <=> Cyclic dehypoxanthine futalosine + 5'-Deoxyadenosine + L-Methionine (R08588, EC 1.21.98.1). Catalysed by cyclic dehypoxanthinyl futalosine synthase: cofH2 (TOL2_C34510).
6) Cyclic dehypoxanthine futalosine => 1,4-Dihydroxy-6-naphthoate. Cyclic dehypoxanthine futalosine <=> 1,4-Dihydroxy-6-naphthoate + Glycerone (R08589, EC 4.1.99.29). Catalysed by 5,8-dihydroxy-2-naphthoate synthase: TOL2_C39290.

## Further reactions
* 4-Hydroxybenzoate + all-trans-Polyprenyl diphosphate => 4-Hydroxy-3-polyprenylbenzoate. all-trans-Polyprenyl diphosphate + 4-Hydroxybenzoate <=> 4-Hydroxy-3-polyprenylbenzoate + Diphosphate (R05000, EC 2.5.1.39). Catalysed by 4-hydroxybenzoate polyprenyltransferase: ubiA2 (TOL2_C37620).
* 2-Methoxy-6-all-trans-polyprenyl-1,4-benzoquinol => 5-Methoxy-2-methyl-3-(all-trans-polyprenyl)benzene-1,4-diol. S-Adenosyl-L-methionine + 2-Methoxy-6-all-trans-polyprenyl-1,4-benzoquinol <=> S-Adenosyl-L-homocysteine + 5-Methoxy-2-methyl-3-(all-trans-polyprenyl)benzene-1,4-diol (R09737, EC 2.1.1.201). Catalysed by demethylmenaquinone methyltransferase / 2-methoxy-6-polyprenyl-1,4-benzoquinol methylase: ubiE (TOL2_C37070).
* Demethylmenaquinol => Menaquinol. Demethylmenaquinol + S-Adenosyl-L-methionine <=> Menaquinol + S-Adenosyl-L-homocysteine (R09736, EC 2.1.1.163). Catalysed by demethylmenaquinone methyltransferase / 2-methoxy-6-polyprenyl-1,4-benzoquinol methylase: ubiE.
* 4-Hydroxy-3-polyprenylbenzoate => 2-Polyprenylphenol. 2-Polyprenylphenol + CO2 <=> 4-Hydroxy-3-polyprenylbenzoate (R04985, EC 4.1.1.98). Catalysed by 4-hydroxy-3-polyprenylbenzoate decarboxylase: TOL2_C31600; flavin prenyltransferase: ppcY (TOL2_C16030), ubiX (TOL2_C26850), ubiX2 (TOL2_C27040), ubiX3 (TOL2_C27210), ubiX4 (TOL2_C27410), ubiX5 (TOL2_C27600).
* Phylloquinone => Phylloquinol. Phylloquinone + NADH + H+ <=> Phylloquinol + NAD+ (R03816, EC 1.6.5.2). Catalysed by NAD(P)H dehydrogenase (quinone): fldA (TOL2_C35980).
* Menaquinone => Menaquinol. Menaquinone + H+ + NADH <=> Menaquinol + NAD+ (R02964, EC 1.6.5.2). Catalysed by NAD(P)H dehydrogenase (quinone): fldA.
* 4-Hydroxybenzoyl-CoA => 4-Hydroxybenzoate. 4-Hydroxybenzoyl-CoA + H2O <=> 4-Hydroxybenzoate + CoA (R01301, EC 3.1.2.23). Catalysed by 4-hydroxybenzoyl-CoA thioesterase: TOL2_C37360.
* 2-Polyprenyl-6-methoxy-1,4-benzoquinone + S-Adenosyl-L-methionine <=> 2-Polyprenyl-3-methyl-6-methoxy-1,4-benzoquinone + S-Adenosyl-L-homocysteine (R08774). Catalysed by demethylmenaquinone methyltransferase / 2-methoxy-6-polyprenyl-1,4-benzoquinol methylase: ubiE.

The pathway described above: Ubiquinone and other terpenoid-quinone biosynthesis - Desulfobacula toluolica
KEGG pathway dto00130
Class: Metabolism > Metabolism of cofactors and vitamins

## Modules complete in this genome
* Menaquinone biosynthesis, futalosine pathway (M00930)
